Chorismate biosynthesis in Poseidonocella pacifica

Class: Metabolic intermediate biosynthesis. Proteins placed by automatic annotation (unreviewed entries).

Sub-pathway: chorismate from D-erythrose 4-phosphate and phosphoenolpyruvate
Step 2 of 7: 3-dehydroquinate synthase (EC 4.2.3.4). Genes: aroB (SAMN05421688_0691, A0A1I0VK35)
  7-phospho-2-dehydro-3-deoxy-D-arabino-heptonate = 3-dehydroquinate + phosphate [RHEA:21968]
Step 3 of 7: 3-dehydroquinate dehydratase (EC 4.2.1.10). Genes: aroQ (SAMN05421688_0780, A0A1I0VN95)
  3-dehydroquinate = 3-dehydroshikimate + H2O [RHEA:21096]
Step 4 of 7: shikimate dehydrogenase (NADP(+)) (EC 1.1.1.25). Genes: aroE (SAMN05421688_2515, A0A1I0XUT7)
  shikimate + NADP(+) = 3-dehydroshikimate + NADPH + H(+) [RHEA:17737]
Step 5 of 7: shikimate kinase (EC 2.7.1.71). Genes: aroK (SAMN05421688_0690, A0A1I0VJ10)
  shikimate + ATP = 3-phosphoshikimate + ADP + H(+) [RHEA:13121]
Step 6 of 7: 3-phosphoshikimate 1-carboxyvinyltransferase (EC 2.5.1.19). Genes: aroA (SAMN05421688_1323, A0A1I0WFU0)
  3-phosphoshikimate + phosphoenolpyruvate = 5-O-(1-carboxyvinyl)-3-phosphoshikimate + phosphate [RHEA:21256]
Step 7 of 7: chorismate synthase (EC 4.2.3.5). Genes: aroC (SAMN05421688_2190, A0A1I0XHK6)
  5-O-(1-carboxyvinyl)-3-phosphoshikimate = chorismate + phosphate [RHEA:21020]
